A KEGG organism pathway
Organism: Plasmodium relictum (Eukaryotes > Protists > Alveolates > Apicomplexans)
The steps and any description are KEGG's general ones. This genome's genes are matched to them by orthology.
Only part of this genome's gene assignments is listed here.

Reactions:
Dolichyl phosphate => N-Acetyl-D-glucosaminyldiphosphodolichol. UDP-N-acetyl-alpha-D-glucosamine + Dolichyl phosphate <=> UMP + N-Acetyl-D-glucosaminyldiphosphodolichol (R05969, EC 2.7.8.15). Catalysed by UDP-N-acetylglucosamine--dolichyl-phosphate N-acetylglucosaminephosphotransferase: PRELSG_0816900.
N-Acetyl-D-glucosaminyldiphosphodolichol => N,N'-Chitobiosyldiphosphodolichol. UDP-N-acetyl-D-glucosamine + N-Acetyl-D-glucosaminyldiphosphodolichol <=> UDP + N,N'-Chitobiosyldiphosphodolichol (R05970, EC 2.4.1.141). Catalysed by beta-1,4-N-acetylglucosaminyltransferase: PRELSG_0111700; beta-1,4-N-acetylglucosaminyltransferase: PRELSG_0408400.
(Glc)3 (GlcNAc)2 (Man)9 (PP-Dol)1 + Protein asparagine => Dolichyl diphosphate + (Glc)3 (GlcNAc)2 (Man)9 (Asn)1. Protein asparagine + G00008 <=> Dolichyl diphosphate + G00009 (R05976, EC 2.4.99.18). Catalysed by dolichyl-diphosphooligosaccharide---protein glycosyltransferase: PRELSG_0913400.
GDP-mannose + Dolichyl phosphate => Dolichyl phosphate D-mannose. GDP-mannose + Dolichyl phosphate <=> GDP + Dolichyl phosphate D-mannose (R01009, EC 2.4.1.83). Catalysed by dolichol-phosphate mannosyltransferase: DPM1 (PRELSG_0939000).
Polyprenol => Dolichol. Dolichol + NADP+ <=> Polyprenol + NADPH + H+ (R12299, EC 1.3.1.94). Catalysed by 3-oxo-5-alpha-steroid 4-dehydrogenase 3 / polyprenol reductase: PRELSG_1225000.
ditrans,polycis-Polyprenal => Dolichal. Dolichal + NADP+ <=> ditrans,polycis-Polyprenal + NADPH + H+ (R13444, EC 1.3.1.94). Catalysed by 3-oxo-5-alpha-steroid 4-dehydrogenase 3 / polyprenol reductase: PRELSG_1225000.

This pathway is N-Glycan biosynthesis - Plasmodium relictum.
KEGG pathway prel00510
Class: Metabolism > Glycan biosynthesis and metabolism
